Clusters of the STRING functional association network
Organism: Sus scrofa

Mixed, incl. Cytoplasmic side of late endosome membrane, and Cold-shock (CSD) domain: OR6N2, CDIP1, RCBTB1, HNF4G, CARHSP1
Mixed, incl. Actin filament uncapping, and Pre-SET motif: SETDB2, PHF11, CARMIL1, PTP4A1, KCTD5
ARF7 effector protein, C-terminal, and ATF-interacting protein binding domain: ARL14EPL, ATF7IP, SETDB1, ARL14EP, ATF7IP2
Mixed, incl. LITAF domain containing protein, and U1-like zinc finger: ZNF879, ZNF385B, ZNF513, LITAF, ZNF596
Mixed, incl. SET domain, and THUMP domain: PPP6R1, SLC17A5, THUMPD3, SETD5, TPRA1, CCDC154, SPEN, DUSP16, ZNF579, CCDC106, RDH13, KMT2C, ITGA2B, NUDT13, NAT14, KMT5C, FIZ1, PRDM2, ISOC2, PTPRH
Mostly uncharacterized, incl. Isochorismatase-like, and Response to high light intensity: PPP6R1, SLC17A5, TPRA1, CCDC154, DUSP16, ZNF579, CCDC106, RDH13, NUDT13, NAT14, FIZ1, ISOC2
Mixed, incl. Isochorismatase-like, and Response to high light intensity: PPP6R1, ZNF579, RDH13, NAT14, FIZ1, ISOC2
Mixed, incl. NADH pyrophosphatase zinc ribbon domain, and Tooth eruption: SLC17A5, TPRA1, CCDC154, CCDC106, NUDT13
Mixed, incl. THUMP domain, and Set3 complex: THUMPD3, SETD5, SPEN, KMT2C, ITGA2B, KMT5C, PRDM2, PTPRH
Mostly uncharacterized, incl. Putative adherens-junction anchoring domain, and Kinesin-like: ANKRD13C, SDCBP2, PSAPL1, GRID2, CNMD, SAMD8, MPP3, NETO2, RABGAP1, TMEM151B, AFAP1, CDC42BPB, LOC102166958, ABLIM2, USP31, HDHD3, SLC25A37, SH3TC1, GTDC1, PKNOX1, SORCS2, FHIT, CBFA2T3, BTBD9, RABGAP1L, ANO9, ARHGEF33, ZNF592, FGFBP3, MYDGF, ARHGEF39, HEATR3, ABLIM3
Mostly uncharacterized, incl. Kinesin-like, and FGF binding 1: ANKRD13C, GRID2, RABGAP1, TMEM151B, CDC42BPB, USP31, HDHD3, SLC25A37, GTDC1, PKNOX1, FHIT, BTBD9, RABGAP1L, ANO9, ARHGEF33, ZNF592, FGFBP3, MYDGF, HEATR3
Mixed, incl. Kinesin-like, and FGF binding 1: ANKRD13C, GRID2, RABGAP1, TMEM151B, HDHD3, SLC25A37, PKNOX1, BTBD9, RABGAP1L, FGFBP3, MYDGF
Mixed, incl. Kinesin-like, and TMEM151 family: ANKRD13C, GRID2, RABGAP1, TMEM151B, RABGAP1L, MYDGF
Mixed, incl. FGF binding 1, and BTBD9, BACK-like domain: HDHD3, SLC25A37, PKNOX1, BTBD9, FGFBP3
Mixed, incl. KELK-motif containing domain, and bis(5-adenosyl)-triphosphatase activity: CDC42BPB, USP31, GTDC1, FHIT, ANO9, ARHGEF33, ZNF592, HEATR3
Mixed, incl. Putative adherens-junction anchoring domain, and Ganglioside GM2 binding: SDCBP2, PSAPL1, CNMD, SAMD8, MPP3, NETO2, AFAP1, LOC102166958, ABLIM2, SH3TC1, SORCS2, CBFA2T3, ARHGEF39, ABLIM3
Mixed, incl. Ceramide phosphoethanolamine metabolic process, and NHR2-like: SDCBP2, SAMD8, MPP3, CBFA2T3, ARHGEF39, ABLIM3
Mixed, incl. Ganglioside GM2 binding, and Chondromodulin/Tenomodulin: PSAPL1, CNMD, AFAP1, ABLIM2, SH3TC1, SORCS2
Mostly uncharacterized, incl. CTF transcription factor/nuclear factor 1, and Modulation of excitatory postsynaptic potential: LRRK2, ADAMTS7, CHD1L, PRSS12, MBNL2, OGFOD2, PTPN20, FRMPD2, RBM6, WDR83, CLCN1, NFIA, LOC100738050, MBNL3, NFIB, ANKLE1, LMBR1L, NFIC, C1QTNF2, SH2D3C, DMPK, DMWD, MBNL1, ERI1, SIX5, ERI2, CELF1, NFIX, TUBD1, CNBP, RBM39, ZNF432, WBP1, C2CD4C, BHMG1, NETO1, YPEL3, FBXL20, CELF6, REM1, KIAA0319
Mixed, incl. CTF transcription factor/nuclear factor 1, and Regulation of alternative mRNA splicing, via spliceosome: CHD1L, MBNL2, PTPN20, FRMPD2, CLCN1, NFIA, MBNL3, NFIB, LMBR1L, NFIC, SH2D3C, DMPK, DMWD, MBNL1, SIX5, CELF1, NFIX, CNBP, BHMG1, YPEL3, FBXL20, REM1
Mixed, incl. CTF transcription factor/nuclear factor 1, and Leydig cell proliferation: CHD1L, MBNL2, CLCN1, NFIA, MBNL3, NFIB, NFIC, DMPK, DMWD, MBNL1, SIX5, CELF1, NFIX, CNBP, BHMG1
Mixed, incl. Leydig cell proliferation, and CELF1/2, RNA recognition motif 2: MBNL2, CLCN1, MBNL3, DMPK, DMWD, MBNL1, SIX5, CELF1, CNBP, BHMG1
Mixed, incl. CELF1/2, RNA recognition motif 2, and Myosin phosphatase regulator activity: MBNL2, CLCN1, DMPK, MBNL1, CELF1
CTF transcription factor/nuclear factor 1: CHD1L, NFIA, NFIB, NFIC, NFIX
Mixed, incl. Lipocalin-interacting membrane receptor, and Ras-related small G protein, RGK family: PTPN20, FRMPD2, LMBR1L, SH2D3C, YPEL3, FBXL20, REM1
Mixed, incl. ERI-1-like, DEDDh 3-5 exonuclease domain, and Modulation of excitatory postsynaptic potential: LRRK2, ADAMTS7, PRSS12, RBM6, WDR83, ANKLE1, C1QTNF2, ERI1, ERI2, TUBD1, RBM39, ZNF432, C2CD4C, NETO1, CELF6, KIAA0319
Mixed, incl. Roc domain, and RS domain binding: LRRK2, RBM6, WDR83, ERI2, TUBD1, RBM39, ZNF432, KIAA0319
Mixed, incl. Nuclear membrane protein complex, and Initiation of Nuclear Envelope (NE) Reformation: TTLL8, CLMN, VRK1, VNN2, GALNT12, BANF2, SUN5, LMNB1, TOR3A, BANF1, STK38L, SUN3, ANKLE2, K7GT09_PIG, A0A286ZWB9_PIG, SPAG4, A0A287ADF8_PIG, A0A287ADN3_PIG, LMNB2, SUN1, RFT1, LBR, LMNA, SYNE3, SLC6A12, TMPO, LOC102166104, SYNE2, SUN2, SYNE4, RBPMS, MECP2, SYNE1, A0A5G2QNQ5_PIG, EMD, A0A5G2R996_PIG, STBD1, CCDC155
Mixed, incl. Nuclear membrane protein complex, and Initiation of Nuclear Envelope (NE) Reformation: CLMN, VRK1, VNN2, GALNT12, BANF2, SUN5, LMNB1, BANF1, SUN3, ANKLE2, K7GT09_PIG, A0A286ZWB9_PIG, A0A287ADF8_PIG, LMNB2, SUN1, LBR, LMNA, SYNE3, SLC6A12, TMPO, SYNE2, SUN2, SYNE4, MECP2, SYNE1, A0A5G2QNQ5_PIG, EMD, A0A5G2R996_PIG, STBD1, CCDC155
Organellar large ribosomal subunit: MRPL46, MRPL47, MRPL16, MRPL23, MRPL34, MRPL41, MRPS15, MRPL43, MRPL22, MRPL30, MRPL40
Nuclear membrane protein complex, and Initiation of Nuclear Envelope (NE) Reformation: VRK1, BANF2, SUN5, LMNB1, BANF1, SUN3, ANKLE2, A0A286ZWB9_PIG, A0A287ADF8_PIG, LMNB2, SUN1, LBR, LMNA, SYNE3, TMPO, SYNE2, SUN2, SYNE4, MECP2, SYNE1, A0A5G2QNQ5_PIG, EMD, A0A5G2R996_PIG, STBD1, CCDC155
Initiation of Nuclear Envelope (NE) Reformation, and Barrier to autointegration factor: VRK1, BANF2, LMNB1, BANF1, ANKLE2, A0A287ADF8_PIG, LMNB2, LBR, LMNA, MECP2, EMD
Nuclear pore localization, and Barrier- to-autointegration factor, BAF: LMNB1, BANF1, LMNB2, LMNA, EMD
Mixed, incl. Ribosomal_S15, and Ribosomal protein L10e/L16: MRPL46, MRPL16, MRPL34, MRPS15, MRPL22
Nuclear membrane protein complex, and KASH domain: SUN5, SUN3, A0A286ZWB9_PIG, SUN1, SYNE3, SYNE2, SUN2, SYNE4, SYNE1, A0A5G2QNQ5_PIG, A0A5G2R996_PIG, CCDC155
Nuclear migration along microtubule, and KASH domain: SUN1, SYNE2, SUN2, SYNE4, SYNE1
Mixed, incl. Reuptake of GABA, and Vanin, C-terminal: CLMN, VNN2, GALNT12, K7GT09_PIG, SLC6A12
Mixed, incl. Torsin, and SUN domain-containing protein 1-5: TOR3A, STK38L, SPAG4, A0A287ADN3_PIG, RFT1, LOC102166104, RBPMS
Mostly uncharacterized, incl. R-SMAD binding, and mRNA 3-UTR binding: SMCO3, ZBED9, IRGC, TGM7, FOXH1, MTMR11, PLAGL2, RBM38, ZIC2, ZNF25, HOXA2, ESM1, ARAP1, LURAP1, ZGPAT, IFN-DELTA-9, RBM24, FBXL12, GJB6, CHD2, ZFAND3, MTSS2, GMEB2, FNDC11, URGCP, PABPC5, ZBTB46, CNTNAP2, A0A287B522_PIG, PMEPA1, FOXS1, ARFRP1, A0A5G2QGE6_PIG, PCBP4, ZNF341, PLEKHF1, STMN3
Mostly uncharacterized, incl. Glycophorin-C, and Brain segmentation: SMCO3, TGM7, PLAGL2, ZNF25, HOXA2, ESM1, LURAP1, ZGPAT, IFN-DELTA-9, GJB6, ZFAND3, GMEB2, FNDC11, URGCP, ZBTB46, CNTNAP2, A0A287B522_PIG, PMEPA1, FOXS1, ARFRP1, A0A5G2QGE6_PIG, ZNF341, STMN3
